Lysine biosynthesis - Oceanirhabdus sp. W0125-5
KEGG pathway ocw00300
Organism: Oceanirhabdus sp. W0125-5 (Prokaryotes > Bacteria > Clostridia > Oceanirhabdus)
Genes are placed on KEGG's reference pathway by orthology. The organism may not use every step.
Class: Metabolism > Amino acid metabolism

## Lysine biosynthesis, succinyl-DAP pathway, aspartate => lysine (module M00016, complete in this genome)
Step 1: L-Aspartate => 4-Phospho-L-aspartate. ATP + L-Aspartate <=> ADP + 4-Phospho-L-aspartate (R00480, EC 2.7.2.4). Catalysed by aspartate kinase: OW730_26205, dapG (OW730_14180), OW730_14635.
Step 2: 4-Phospho-L-aspartate => L-Aspartate 4-semialdehyde. L-Aspartate 4-semialdehyde + Orthophosphate + NADP+ <=> 4-Phospho-L-aspartate + NADPH + H+ (R02291, EC 1.2.1.11). Catalysed by aspartate-semialdehyde dehydrogenase: OW730_26195, asd (OW730_01280).
Step 3: L-Aspartate 4-semialdehyde => (2S,4S)-4-Hydroxy-2,3,4,5-tetrahydrodipicolinate. L-Aspartate 4-semialdehyde + Pyruvate <=> (2S,4S)-4-Hydroxy-2,3,4,5-tetrahydrodipicolinate + H2O (R10147, EC 4.3.3.7). Catalysed by 4-hydroxy-tetrahydrodipicolinate synthase: dapA (OW730_11740), dapA (OW730_01285).
Step 4: (2S,4S)-4-Hydroxy-2,3,4,5-tetrahydrodipicolinate => 2,3,4,5-Tetrahydrodipicolinate. 2,3,4,5-Tetrahydrodipicolinate + NAD+ + H2O <=> (2S,4S)-4-Hydroxy-2,3,4,5-tetrahydrodipicolinate + NADH + H+ (R04198, EC 1.17.1.8). Catalysed by 4-hydroxy-tetrahydrodipicolinate reductase: dapB (OW730_26190), dapB (OW730_11735). Alternatively: 2,3,4,5-Tetrahydrodipicolinate + NADP+ + H2O <=> (2S,4S)-4-Hydroxy-2,3,4,5-tetrahydrodipicolinate + NADPH + H+ (R04199, EC 1.17.1.8). Catalysed by 4-hydroxy-tetrahydrodipicolinate reductase: dapB.
Step 5: 2,3,4,5-Tetrahydrodipicolinate => N-Succinyl-2-L-amino-6-oxoheptanedioate. Succinyl-CoA + 2,3,4,5-Tetrahydrodipicolinate + H2O <=> CoA + N-Succinyl-2-L-amino-6-oxoheptanedioate (R04365, EC 2.3.1.117). Catalysed by 2,3,4,5-tetrahydropyridine-2,6-dicarboxylate N-succinyltransferase: dapD (OW730_11720).
Step 6: N-Succinyl-2-L-amino-6-oxoheptanedioate <=> N-Succinyl-LL-2,6-diaminoheptanedioate. N-Succinyl-LL-2,6-diaminoheptanedioate + 2-Oxoglutarate <=> N-Succinyl-2-L-amino-6-oxoheptanedioate + L-Glutamate (R04475, EC 2.6.1.17). Catalysed by acetylornithine/N-succinyldiaminopimelate aminotransferase: OW730_18625.
Step 7: N-Succinyl-LL-2,6-diaminoheptanedioate => LL-2,6-Diaminoheptanedioate. N-Succinyl-LL-2,6-diaminoheptanedioate + H2O <=> Succinate + LL-2,6-Diaminoheptanedioate (R02734, EC 3.5.1.18). Catalysed by succinyl-diaminopimelate desuccinylase: pepV (OW730_11620).
Step 8: LL-2,6-Diaminoheptanedioate <=> meso-2,6-Diaminoheptanedioate (R02735, EC 5.1.1.7). Catalysed by diaminopimelate epimerase: dapF (OW730_26200), dapF (OW730_13760).
Step 9: meso-2,6-Diaminoheptanedioate => L-Lysine. meso-2,6-Diaminoheptanedioate <=> L-Lysine + CO2 (R00451, EC 4.1.1.20). Catalysed by diaminopimelate decarboxylase: lysA (OW730_26210), lysA (OW730_14630).

## Further reactions
  2-Oxoadipate <=> L-2-Aminoadipate. L-2-Aminoadipate + 2-Oxoglutarate <=> 2-Oxoadipate + L-Glutamate (R01939, EC 2.6.1.39). Catalysed by 2-aminoadipate transaminase: OW730_15585.
  meso-2,6-Diaminoheptanedioate => UDP-N-acetylmuramoyl-L-alanyl-gamma-D-glutamyl-meso-2,6-diaminopimelate. ATP + UDP-N-acetylmuramoyl-L-alanyl-D-glutamate + meso-2,6-Diaminoheptanedioate <=> ADP + Orthophosphate + UDP-N-acetylmuramoyl-L-alanyl-gamma-D-glutamyl-meso-2,6-diaminopimelate (R02788, EC 6.3.2.13). Catalysed by UDP-N-acetylmuramoyl-L-alanyl-D-glutamate--2,6-diaminopimelate ligase: OW730_01080.
  UDP-N-acetylmuramoyl-L-alanyl-gamma-D-glutamyl-meso-2,6-diaminopimelate => UDP-N-acetylmuramoyl-L-alanyl-D-glutamyl-6-carboxy-L-lysyl-D-alanyl-D-alanine. ATP + UDP-N-acetylmuramoyl-L-alanyl-gamma-D-glutamyl-meso-2,6-diaminopimelate + D-Alanyl-D-alanine <=> ADP + Orthophosphate + UDP-N-acetylmuramoyl-L-alanyl-D-glutamyl-6-carboxy-L-lysyl-D-alanyl-D-alanine (R04617, EC 6.3.2.10). Catalysed by UDP-N-acetylmuramoyl-tripeptide--D-alanyl-D-alanine ligase: OW730_16865.

## Compounds on the reference map, across all species
Acetyl-CoA; 2-Oxoglutarate; L-Lysine; L-Aspartate; L-Homoserine; 2-Oxoadipate; L-Aspartate 4-semialdehyde; N6-(L-1,3-Dicarboxypropyl)-L-lysine; LL-2,6-Diaminoheptanedioate; meso-2,6-Diaminoheptanedioate; L-2-Aminoadipate; (R)-2-Hydroxybutane-1,2,4-tricarboxylate; 4-Phospho-L-aspartate; L-2-Amino-6-oxoheptanedioate; 2,3,4,5-Tetrahydrodipicolinate; (Z)-But-1-ene-1,2,4-tricarboxylate; L-2-Aminoadipate 6-semialdehyde; N6-Acetyl-LL-2,6-diaminoheptanedioate; N-Succinyl-LL-2,6-diaminoheptanedioate; N-Succinyl-2-L-amino-6-oxoheptanedioate; UDP-N-acetylmuramoyl-L-alanyl-gamma-D-glutamyl-meso-2,6-diaminopimelate; UDP-N-acetylmuramoyl-L-alanyl-D-glutamyl-6-carboxy-L-lysyl-D-alanyl-D-alanine; alpha-Aminoadipoyl-S-acyl enzyme; N-Acetyl-L-2-amino-6-oxopimelate; L-2-Aminoadipate adenylate; Homoisocitrate; L-Pyrrolysine; LysW-gamma-L-alpha-aminoadipate; LysW-gamma-L-alpha-aminoadipyl 6-phosphate; LysW-gamma-L-alpha-aminoadipate 6-semialdehyde; LysW-gamma-L-lysine; (2S,4S)-4-Hydroxy-2,3,4,5-tetrahydrodipicolinate; (2R,3R)-3-Methylornithine; (2R,3R)-3-Methylornithinyl-N6-lysine; (2R,3R)-3-Methylglutamyl-5-semialdehyde-N6-lysine

## Modules complete in this genome
  Lysine biosynthesis, succinyl-DAP pathway, aspartate => lysine (M00016)

## Related pathways
  Glycolysis / Gluconeogenesis; Citrate cycle (TCA cycle); Alanine, aspartate and glutamate metabolism; Glycine, serine and threonine metabolism; Lysine degradation; Peptidoglycan biosynthesis; Pyruvate metabolism
